Benzoate degradation - Pseudoalteromonas tetraodonis
KEGG pathway ptd00362
Organism: Pseudoalteromonas tetraodonis (Prokaryotes > Bacteria > other Gammaproteobacteria > Pseudoalteromonas)
Genes are placed on KEGG's reference pathway by orthology. The organism may not use every step.
Class: Metabolism > Xenobiotics biodegradation and metabolism

[Reactions]
  Cyclohexane-1-carboxylate => trans-4-Hydroxycyclohexanecarboxylate. Cyclohexane-1-carboxylate + 2 Reduced ferredoxin + Oxygen + 2 H+ <=> trans-4-Hydroxycyclohexanecarboxylate + 2 Oxidized ferredoxin + H2O (R13327, EC 1.14.15.40). Catalysed by ferredoxin, 2Fe-2S: fdx (PTET_a0476).
  3-Oxoadipyl-CoA => Succinyl-CoA + Acetyl-CoA. Succinyl-CoA + Acetyl-CoA <=> CoA + 3-Oxoadipyl-CoA (R00829, EC 2.3.1.16). Catalysed by acetyl-CoA acyltransferase: fadA (PTET_a0011), fadA (PTET_a1173).
  3-Hydroxypimeloyl-CoA => 3-Oxopimeloyl-CoA. 3-Hydroxypimeloyl-CoA + NAD+ <=> 3-Oxopimeloyl-CoA + NADH + H+ (R05305, EC 1.1.1.35). Catalysed by 3-hydroxyacyl-CoA dehydrogenase / enoyl-CoA hydratase / 3-hydroxybutyryl-CoA epimerase: fadJ (PTET_a1175); 3-hydroxyacyl-CoA dehydrogenase / enoyl-CoA hydratase / 3-hydroxybutyryl-CoA epimerase / enoyl-CoA isomerase: fadB (PTET_a0012).
  3-Oxopimeloyl-CoA => Glutaryl-CoA. 3-Oxopimeloyl-CoA + CoA <=> Glutaryl-CoA + Acetyl-CoA (R05586, EC 2.3.1.16). Catalysed by acetyl-CoA acyltransferase: fadA.
  Crotonoyl-CoA => (S)-3-Hydroxybutanoyl-CoA. (S)-3-Hydroxybutanoyl-CoA <=> Crotonoyl-CoA + H2O (R03026, EC 4.2.1.17). Catalysed by 3-hydroxyacyl-CoA dehydrogenase / enoyl-CoA hydratase / 3-hydroxybutyryl-CoA epimerase: fadJ; 3-hydroxyacyl-CoA dehydrogenase / enoyl-CoA hydratase / 3-hydroxybutyryl-CoA epimerase / enoyl-CoA isomerase: fadB.
  Acetoacetyl-CoA => Acetyl-CoA. 2 Acetyl-CoA <=> CoA + Acetoacetyl-CoA (R00238, EC 2.3.1.16, 2.3.1.9). Catalysed by acetyl-CoA C-acetyltransferase: atoB (PTET_a1739), atoB (PTET_a1817); acetyl-CoA acyltransferase: fadA.
  Glutaconyl-1-CoA => Crotonoyl-CoA. Glutaconyl-1-CoA <=> Crotonoyl-CoA + CO2 (R03028, EC 1.3.8.6, 7.2.4.5). Catalysed by carboxybiotin decarboxylase: oadB (PTET_a0649).
